Lipoprotein biosynthesis (N-acyl transfer) in Acidithiobacillus caldus SM-1

Class: Protein modification. Proteins placed by automatic annotation (unreviewed entries).

Member: apolipoprotein N-acyltransferase (EC 2.3.1.269). Genes: lnt (Atc_0536, F9ZM72), lnt (Atc_0538, F9ZM74), lnt (Atc_1915, F9ZQ25)
  N-terminal S-1,2-diacyl-sn-glyceryl-L-cysteinyl-[lipoprotein] + a glycerophospholipid = N-acyl-S-1,2-diacyl-sn-glyceryl-L-cysteinyl-[lipoprotein] + a 2-acyl-sn-glycero-3-phospholipid + H(+) [RHEA:48228]
